Organism: Prasinoderma coloniale
Source: MapMan bin assignment (PLAZA 5.0)

Genes assigned to this bin (1):
- PRCOL_00001353

MapMan bin: Protein modification > phosphorylation > CMGC protein kinase superfamily > protein kinase (RCK)
Identifier: 18.4.3.7
Parent bin: Protein modification > phosphorylation > CMGC protein kinase superfamily
